A KEGG organism pathway
Organism: Aliarcobacter lanthieri (Prokaryotes > Bacteria > Campylobacterota > Aliarcobacter)
Derived from the reference map by orthology, which does not show that the pathway is active here.

[Reaction sequence 1 (genes listed for only part of it)]
1. D-Erythrose 4-phosphate <=> 4-Phospho-D-erythronate. Reaction R01825. No gene is listed for this step.
2. 4-Phospho-D-erythronate <=> 2-Oxo-3-hydroxy-4-phosphobutanoate. Reaction R04210. No gene is listed for this step.
3. 2-Oxo-3-hydroxy-4-phosphobutanoate <=> O-Phospho-4-hydroxy-L-threonine. Reaction R05085. No gene is listed for this step.
4. O-Phospho-4-hydroxy-L-threonine => 2-Amino-3-oxo-4-phosphonooxybutyrate. O-Phospho-4-hydroxy-L-threonine + NAD+ <=> 2-Amino-3-oxo-4-phosphonooxybutyrate + NADH + H+ (R05681, EC 1.1.1.262). Catalysed by 4-hydroxythreonine-4-phosphate dehydrogenase: pdxA (ALANTH_0707).
5. 2-Amino-3-oxo-4-phosphonooxybutyrate => 3-Amino-2-oxopropyl phosphate. 2-Amino-3-oxo-4-phosphonooxybutyrate <=> 3-Amino-2-oxopropyl phosphate + CO2 (R07406, EC 1.1.1.262). Catalysed by 4-hydroxythreonine-4-phosphate dehydrogenase: pdxA.
6. 3-Amino-2-oxopropyl phosphate => Pyridoxine phosphate. 3-Amino-2-oxopropyl phosphate + 1-Deoxy-D-xylulose 5-phosphate <=> Pyridoxine phosphate + Orthophosphate + 2 H2O (R05838, EC 2.6.99.2). Catalysed by pyridoxine 5-phosphate synthase: pdxJ (ALANTH_0708).
7. Pyridoxine phosphate => Pyridoxal phosphate. Pyridoxine phosphate + Oxygen <=> Hydrogen peroxide + Pyridoxal phosphate (R00278, EC 1.4.3.5). Catalysed by pyridoxamine 5'-phosphate oxidase: pdxH (ALANTH_1598).

[Further reactions]
* O-Phospho-4-hydroxy-L-threonine => 4-Hydroxy-L-threonine. O-Phospho-4-hydroxy-L-threonine + H2O <=> 4-Hydroxy-L-threonine + Orthophosphate (R05086, EC 4.2.3.1). Catalysed by threonine synthase: thrC (ALANTH_1970), ALANTH_2237.
* Pyridoxine <=> Pyridoxal. Pyridoxine + Oxygen <=> Pyridoxal + Hydrogen peroxide (R01711, EC 1.4.3.5). Catalysed by pyridoxamine 5'-phosphate oxidase: pdxH.
* Pyridoxamine phosphate => Pyridoxal phosphate. Pyridoxamine phosphate + H2O + Oxygen <=> Pyridoxal phosphate + Ammonia + Hydrogen peroxide (R00277, EC 1.4.3.5). Catalysed by pyridoxamine 5'-phosphate oxidase: pdxH.
* Pyridoxamine <=> Pyridoxal. Pyridoxamine + H2O + Oxygen <=> Pyridoxal + Ammonia + Hydrogen peroxide (R01710, EC 1.4.3.5). Catalysed by pyridoxamine 5'-phosphate oxidase: pdxH.

The pathway described above: Vitamin B6 metabolism - Aliarcobacter lanthieri
KEGG pathway alan00750
Class: Metabolism > Metabolism of cofactors and vitamins
